Pathway: Phenylalanine, tyrosine and tryptophan biosynthesis - Tsukamurella tyrosinosolvens
KEGG pathway tsm00400
Organism: Tsukamurella tyrosinosolvens (Prokaryotes > Bacteria > Actinomycetota > Tsukamurella)
Derived from the reference map by orthology, which does not show that the pathway is active here.
Class: Metabolism > Amino acid metabolism

Shikimate pathway, phosphoenolpyruvate + erythrose-4P => chorismate (module M00022, complete in this genome):
1) Phosphoenolpyruvate + D-Erythrose 4-phosphate => 2-Dehydro-3-deoxy-D-arabino-heptonate 7-phosphate. Phosphoenolpyruvate + D-Erythrose 4-phosphate + H2O <=> 2-Dehydro-3-deoxy-D-arabino-heptonate 7-phosphate + Orthophosphate (R01826, EC 2.5.1.54). Catalysed by 3-deoxy-7-phosphoheptulonate synthase: ASU32_05815, ASU32_14695.
2) 2-Dehydro-3-deoxy-D-arabino-heptonate 7-phosphate => 3-Dehydroquinate. 2-Dehydro-3-deoxy-D-arabino-heptonate 7-phosphate <=> 3-Dehydroquinate + Orthophosphate (R03083, EC 4.2.3.4). Catalysed by 3-dehydroquinate synthase: ASU32_14365.
3) 3-Dehydroquinate <=> 3-Dehydroshikimate. 3-Dehydroquinate <=> 3-Dehydroshikimate + H2O (R03084, EC 4.2.1.10). Catalysed by 3-dehydroquinate dehydratase II: ASU32_23430.
4) 3-Dehydroshikimate <=> Shikimate. Shikimate + NADP+ <=> 3-Dehydroshikimate + NADPH + H+ (R02413, EC 1.1.1.25). Catalysed by shikimate dehydrogenase: ASU32_07420.
5) Shikimate => Shikimate 3-phosphate. ATP + Shikimate <=> ADP + Shikimate 3-phosphate (R02412, EC 2.7.1.71). Catalysed by shikimate kinase: ASU32_14370.
6) Shikimate 3-phosphate <=> 5-O-(1-Carboxyvinyl)-3-phosphoshikimate. Phosphoenolpyruvate + Shikimate 3-phosphate <=> Orthophosphate + 5-O-(1-Carboxyvinyl)-3-phosphoshikimate (R03460, EC 2.5.1.19). Catalysed by 3-phosphoshikimate 1-carboxyvinyltransferase: ASU32_17580.
7) 5-O-(1-Carboxyvinyl)-3-phosphoshikimate => Chorismate. 5-O-(1-Carboxyvinyl)-3-phosphoshikimate <=> Chorismate + Orthophosphate (R01714, EC 4.2.3.5). Catalysed by chorismate synthase: ASU32_14375.

Tryptophan biosynthesis, chorismate => tryptophan (module M00023, partly present):
1) Chorismate => Anthranilate. Chorismate + Ammonia <=> Anthranilate + Pyruvate + H2O (R00985, EC 4.1.3.27). Catalysed by anthranilate synthase component I: ASU32_11105. Alternatively: Chorismate + L-Glutamine <=> Anthranilate + Pyruvate + L-Glutamate (R00986, EC 4.1.3.27). Catalysed by anthranilate synthase component I: ASU32_11105.
2) Anthranilate <=> N-(5-Phospho-D-ribosyl)anthranilate. N-(5-Phospho-D-ribosyl)anthranilate + Diphosphate <=> Anthranilate + 5-Phospho-alpha-D-ribose 1-diphosphate (R01073, EC 2.4.2.18). Catalysed by anthranilate phosphoribosyltransferase: ASU32_14790.
3) N-(5-Phospho-D-ribosyl)anthranilate <=> 1-(2-Carboxyphenylamino)-1-deoxy-D-ribulose 5-phosphate (R03509, EC 5.3.1.24). Catalysed by phosphoribosylanthranilate isomerase: ASU32_22450; phosphoribosyl isomerase A: ASU32_11075.
4) 1-(2-Carboxyphenylamino)-1-deoxy-D-ribulose 5-phosphate <=> Indoleglycerol phosphate. 1-(2-Carboxyphenylamino)-1-deoxy-D-ribulose 5-phosphate <=> Indoleglycerol phosphate + CO2 + H2O (R03508, EC 4.1.1.48). Catalysed by indole-3-glycerol phosphate synthase: ASU32_11115.
5) Indoleglycerol phosphate <=> L-Tryptophan. L-Serine + Indoleglycerol phosphate <=> L-Tryptophan + D-Glyceraldehyde 3-phosphate + H2O (R02722, EC 4.2.1.20). Catalysed by tryptophan synthase alpha chain: ASU32_11160; tryptophan synthase beta chain: ASU32_11155; tryptophan synthase beta chain: ASU32_11480.

Phenylalanine biosynthesis, chorismate => phenylpyruvate => phenylalanine (module M00024, partly present):
1) Chorismate <=> Prephenate (R01715, EC 5.4.99.5). Catalysed by chorismate mutase: ASU32_04795.
2) Prephenate => Phenylpyruvate. Prephenate <=> Phenylpyruvate + H2O + CO2 (R01373, EC 4.2.1.51). Catalysed by prephenate dehydratase: ASU32_01400.
3) Phenylpyruvate <=> L-Phenylalanine. L-Phenylalanine + 2-Oxoglutarate <=> Phenylpyruvate + L-Glutamate (R00694, EC 2.6.1.9). Catalysed by histidinol-phosphate aminotransferase: ASU32_10965, ASU32_22990.

Tyrosine biosynthesis, chorismate => HPP => tyrosine (module M00025, partly present):
1) Chorismate <=> Prephenate. Reaction R01715 (ASU32_04795), as in step 1 of module M00024.
2) Prephenate <=> 3-(4-Hydroxyphenyl)pyruvate. Prephenate + NAD+ <=> 3-(4-Hydroxyphenyl)pyruvate + CO2 + NADH + H+ (R01728, EC 1.3.1.12). Catalysed by prephenate dehydrogenase: ASU32_22865.
3) 3-(4-Hydroxyphenyl)pyruvate <=> L-Tyrosine. L-Tyrosine + 2-Oxoglutarate <=> 3-(4-Hydroxyphenyl)pyruvate + L-Glutamate (R00734, EC 2.6.1.9). Catalysed by histidinol-phosphate aminotransferase: ASU32_10965, ASU32_22990.

Further reactions:
- L-Arogenate => L-Phenylalanine. L-Arogenate <=> L-Phenylalanine + H2O + CO2 (R00691, EC 4.2.1.51). Catalysed by prephenate dehydratase: ASU32_01400.
- Indoleglycerol phosphate <=> Indole. Indoleglycerol phosphate <=> Indole + D-Glyceraldehyde 3-phosphate (R02340, EC 4.2.1.20). Catalysed by tryptophan synthase alpha chain: ASU32_11160; tryptophan synthase beta chain: ASU32_11155; tryptophan synthase beta chain: ASU32_11480.
- Indole => L-Tryptophan. L-Serine + Indole <=> L-Tryptophan + H2O (R00674, EC 4.2.1.20). Catalysed by tryptophan synthase alpha chain: ASU32_11160; tryptophan synthase beta chain: ASU32_11155; tryptophan synthase beta chain: ASU32_11480.

Compounds on the reference map, across all species:
Phosphoenolpyruvate; L-Tryptophan; L-Phenylalanine; L-Tyrosine; Anthranilate; 5-Phospho-alpha-D-ribose 1-diphosphate; Phenylpyruvate; 3,4-Dihydroxybenzoate; Chorismate; Prephenate; D-Erythrose 4-phosphate; Quinate; D-Fructose 1,6-bisphosphate; L-Aspartate 4-semialdehyde; Indole; Shikimate; 3-Hydroxybenzoate; L-Arogenate; 3-Dehydroquinate; D-Fructose 1-phosphate; 3-(4-Hydroxyphenyl)pyruvate; 5-O-(1-Carboxyvinyl)-3-phosphoshikimate; 1-(2-Carboxyphenylamino)-1-deoxy-D-ribulose 5-phosphate; 3-Dehydroshikimate; Shikimate 3-phosphate; Indoleglycerol phosphate; N-(5-Phospho-D-ribosyl)anthranilate; 2-Dehydro-3-deoxy-D-arabino-heptonate 7-phosphate; 6-Deoxy-5-ketofructose 1-phosphate; 2-Amino-3,7-dideoxy-D-threo-hept-6-ulosonic acid; L-Homophenylalanine; 2-Oxo-4-phenylbutyric acid; 2-Benzylmalic acid; 3-Benzylmalic acid; (4R,5R)-4,5-Dihydroxycyclohexa-1(6),2-diene-1-carboxylate

Modules complete in this genome:
- Shikimate pathway, phosphoenolpyruvate + erythrose-4P => chorismate (M00022)

Related pathways:
- Glycolysis / Gluconeogenesis; Pentose phosphate pathway; Ubiquinone and other terpenoid-quinone biosynthesis; Tyrosine metabolism; Phenylalanine metabolism; Benzoate degradation; Tryptophan metabolism; Carbon fixation by Calvin cycle; Folate biosynthesis; Biosynthesis of siderophore group nonribosomal peptides; Biosynthesis of enediyne antibiotics
